MapMan bin: Protein homeostasis > ubiquitin-proteasome system > ubiquitin-fold protein conjugation > Cullin-based ubiquitylation complexes > CUL4-DDB1 E3 ubiquitin ligase complexes > COP10-DET1 module > E2 conjugating enzyme variant component COP10
Species: Elaeis guineensis
Database: MapMan bin assignment (PLAZA 5.0)
Identifier: 19.2.2.8.3.3.1
Parent bin: Protein homeostasis > ubiquitin-proteasome system > ubiquitin-fold protein conjugation > Cullin-based ubiquitylation complexes > CUL4-DDB1 E3 ubiquitin ligase complexes > COP10-DET1 module

Genes assigned to this bin (1):
- p5.00_sc00136_p0053
